Organism: Eragrostis curvula
Source: MapMan bin assignment (PLAZA 5.0)

Genes assigned to this bin (17):
EJB05_53326, EJB05_32900, EJB05_30167, EJB05_40605, EJB05_24223, EJB05_45077, EJB05_43435, EJB05_01647, EJB05_48389, EJB05_38128, EJB05_32774, EJB05_50732, EJB05_50971, EJB05_32755, EJB05_24270, EJB05_51304, EJB05_19827

MapMan bin: Protein modification > phosphorylation > AGC protein kinase superfamily > protein kinase (AGC-VIII)
Identifier: 18.4.6.5
Parent bin: Protein modification > phosphorylation > AGC protein kinase superfamily
